One subsystem of EMBL GEMs Butyrivibrio hungatei NK4A153, a genome-scale metabolic model of Butyrivibrio hungatei NK4A153: 5 reactions and 1 gene.
The model file names no subsystems; reactions are grouped by the subsystem or pathway that their identifiers have in BiGG, VMH, KEGG or MetaCyc, so a group may be only a fragment of its pathway.

1. Acetyl CoA C acyltransferase  decanoyl CoA, EC 2.3.1.16
   Acetyl-CoA + Decanoyl CoA <=> 3-Oxododecanoyl-CoA + CoA  (cytosol)

2. Acetyl CoA C acyltransferase  dodecanoyl CoA
   Acetyl-CoA + Dodecanoyl CoA n C120CoA <=> 3-Oxotetradecanoyl-CoA + CoA  (cytosol)

3. Acyl CoA dehydrogenase  2 methylbutnoyl CoA, EC 1.3.99.2
   O2 + 2 2-Methylbutanoyl-CoA => 2 H2O + 2 Trans-2-Methylbut-2-enoyl-CoA  (cytosol)
   Genes: WP_027209338.1

4. Acyl CoA dehydrogenase  decanoyl CoA, EC 1.1.1, 1.3.99.3
   NAD+ + Decanoyl CoA <=> Trans-Dec-2-enoyl-CoA + H+ + NADH  (cytosol)
   Genes: WP_027209338.1

5. Acyl CoA dehydrogenase  dodecanoyl CoA
   NAD+ + Dodecanoyl CoA n C120CoA <=> H+ + NADH + Trans Dodec 2 enoyl CoA  (cytosol)
   Genes: WP_027209338.1

Subsystem: Lipids